EMBL GEMs Methylomicrobium buryatense 5G: Alanine and Aspartate Metabolism
Organism: Methylomicrobium buryatense 5G
6 reactions and 8 genes.
The model file names no subsystems; reactions are grouped by the subsystem or pathway that their identifiers have in BiGG, VMH, KEGG or MetaCyc, so a group may be only a fragment of its pathway.

reaction | equation | compartment | EC | gene rule | PMID
ALAR: Alanine racemase | L-Alanine ⇌ D-Alanine | cytosol | 5.1.1.1 | WP_017839873.1 | -
ALATA_L: L-alanine transaminase | 2-Oxoglutarate + L-Alanine ⇌ L-Glutamate + Pyruvate | cytosol | 2.6.1.2 | WP_017839312.1 or WP_026130094.1 | -
ASPTA: Aspartate transaminase | 2-Oxoglutarate + L-Aspartate ⇌ L-Glutamate + Oxaloacetate | cytosol | 2.6.1.1 | WP_017840115.1 | -
ASNN: L-asparaginase | L-Asparagine + H2O → L-Aspartate + Ammonium | cytosol | 3.5.1.38 | WP_017841606.1 | -
ASNS1: Asparagine synthase (glutamine-hydrolysing) | L-Aspartate + ATP + L-Glutamine + H2O → AMP + L-Asparagine + L-Glutamate + H+ + Diphosphate | cytosol | 6.3.5.4 | WP_017839379.1 or WP_017840206.1 | -
ASPO1: L-aspartate oxidase | L-Aspartate + H2O + O2 → Hydrogen peroxide + Ammonium + Oxaloacetate | cytosol | 1.4.3.2 | WP_017840945.1 | -

Genes: WP_017839873.1, WP_017839312.1, WP_026130094.1, WP_017841606.1, WP_017839379.1, WP_017840206.1, WP_017840945.1, WP_017840115.1